MapMan bin: RNA biosynthesis > DNA-dependent RNA polymerase (Pol) complexes > Pol I-V shared regulatory components > subunit 11
Species: Musa acuminata
Database: MapMan bin assignment (PLAZA 5.0)
Identifier: 15.1.6.9
Parent bin: RNA biosynthesis > DNA-dependent RNA polymerase (Pol) complexes > Pol I-V shared regulatory components

Genes assigned to this bin (3):
- Ma06_g13440
- Ma08_g05490
- Ma10_g17250
